One subsystem of phaeogem Undaria pinnatifida, a genome-scale metabolic model of Undaria pinnatifida: 5 reactions and 27 genes.

reaction | equation | compartment | EC | gene rule | PMID
2,3,4-saturated fatty acyl-CoA synthetase | a 2,3,4-saturated fatty acid + CoA + ATP -> a 2,3,4-saturated fatty acyl CoA + diphosphate + AMP | cytosol | - | (UNPIN0034CG0380) or (UNPIN0024CG0380) or (UNPIN0034CG0390) or (UNPIN0430CG0090) or (UNPIN0259CG0150) or (UNPIN0034CG0400) | -
acyl-CoA oxidase | a 2,3,4-saturated fatty acyl CoA + dioxygen -> a (2E)-2-enoyl-CoA + hydrogen peroxide | cytosol | - | (UNPIN0035CG0320) or (UNPIN0992CG0020) or (UNPIN0409CG0130) or (UNPIN0191CG0050) | -
(3S)-3-hydroxyacyl-CoA hydro-lyase | a (2E)-2-enoyl-CoA + H2O -> a 2,3,4-saturated (3S)-3-hydroxyacyl-CoA | cytosol | - | (UNPIN0820CG0050) or (UNPIN0113CG0190) or (UNPIN0373CG0020) or (UNPIN0114CG0240) or (UNPIN0571CG0010 and UNPIN0031CG0080) or (UNPIN0538CG0130) or (UNPIN1040CG0070) or (UNPIN0409CG0130) or (UNPIN0571CG0010) | -
(S)-3-hydroxyacyl-CoA:NAD+ oxidoreductase | a 2,3,4-saturated (3S)-3-hydroxyacyl-CoA + NAD+ -> a 2,3,4-saturated 3-oxoacyl-CoA + NADH + H+ | cytosol | - | (UNPIN0185CG0050) or (UNPIN0820CG0050) or (UNPIN0834CG0100) or (UNPIN0085CG0110) or (UNPIN1040CG0070) or (UNPIN1017CG0050) or (UNPIN0185CG0060) or (UNPIN0571CG0010) or (UNPIN0409CG0130) or (UNPIN0037CG0320) or (UNPIN3152CG0010 and UNPIN0050CG0210 and UNPIN2581CG0020) or (UNPIN0571CG0010 and UNPIN0031CG0080) | -
2-methylacetoacetyl-CoA thiolase [misleading] | a 2,3,4-saturated 3-oxoacyl-CoA + CoA -> a 2,3,4-saturated fatty acyl CoA + acetyl-CoA | cytosol | - | (UNPIN0409CG0130) or (UNPIN0992CG0020) or (UNPIN0820CG0050) or (UNPIN0037CG0320) | -

Subsystem: fatty acid beta-oxidation II (peroxisome)